EMBL GEMs Niveispirillum irakense DSM 11586: Cofactor and Prosthetic Group Biosynthesis
Organism: Niveispirillum irakense DSM 11586
140 reactions and 123 genes.
The model file names no subsystems; reactions are grouped by the subsystem or pathway that their identifiers have in BiGG, VMH, KEGG or MetaCyc, so a group may be only a fragment of its pathway.

reaction | equation | compartment | EC | gene rule | PMID
ADCS: 4-amino-4-deoxychorismate synthase | Chorismate + L-Glutamine => 4-amino-4-deoxychorismate + L-Glutamate | cytosol | 2.6.1.85 | WP_029014737.1 and WP_084438289.1 | -
ADCL: 4-aminobenzoate synthase | 4-amino-4-deoxychorismate => 4-Aminobenzoate + H+ + Pyruvate | cytosol | 4.1.3.38 | WP_084438332.1 | -
DHPS2: Dihydropteroate synthase | 4-Aminobenzoate + 6-hydroxymethyl-dihydropterin pyrophosphate => Dihydropteroate + Diphosphate | cytosol | 2.5.1.15 | WP_051330532.1 | -
DHFS: Dihydrofolate synthase | ATP + Dihydropteroate + L-Glutamate => ADP + 7,8-Dihydrofolate + H+ + Phosphate | cytosol | 6.3.2.17 | WP_035705342.1 | -
DHFR: Dihydrofolate reductase | 7,8-Dihydrofolate + H+ + NADPH <=> NADP+ + 5,6,7,8-Tetrahydrofolate | cytosol | 1.5.1.3 | WP_035707856.1 | -
GLUCYS: Gamma-glutamylcysteine synthetase | ATP + L-Cysteine + L-Glutamate => ADP + Gamma-L-Glutamyl-L-cysteine + H+ + Phosphate | cytosol | 6.3.2.2 | - | -
GTHS: Glutathione synthetase | ATP + Gamma-L-Glutamyl-L-cysteine + Glycine => ADP + Reduced glutathione + H+ + Phosphate | cytosol | 6.3.2.3 | WP_029012565.1 | -
FALGTHLs: Formaldehyde glutathione ligase (spontaneous) | Formaldehyde + Reduced glutathione <=> Hydroxymethylglutathione | cytosol | 4.4.1.22 | none (spontaneous) | -
FALDH2: Formaldehyde dehydrogenase | Hydroxymethylglutathione + NAD+ <=> S-Formylglutathione + H+ + NADH | cytosol | 1.1.1, 1.1.1.284 | WP_029012834.1 | -
SFGTHi: S-Formylglutathione hydralase | S-Formylglutathione + H2O => Formate + Reduced glutathione + H+ | cytosol | 3.1.2.12 | WP_051329893.1 | -
GTHOr: Glutathione oxidoreductase | Oxidized glutathione + H+ + NADPH <=> 2 Reduced glutathione + NADP+ | cytosol | 1.8.1.7 | WP_029011999.1 | -
GLUTRS: Glutamyl-tRNA synthetase | ATP + L-Glutamate + TRNA (Glu) => AMP + L-Glutamyl-tRNA(Glu) + Diphosphate | cytosol | 6.1.1.24 | WP_029011670.1 or WP_029014561.1 or WP_029014738.1 | -
GLUTRR: Glutamyl-tRNA reductase | L-Glutamyl-tRNA(Glu) + H+ + NADPH => L-Glutamate 1-semialdehyde + NADP+ + TRNA (Glu) | cytosol | 1.2.1.70 | - | -
G1SAT: Glutamate-1-semialdehyde aminotransferase | L-Glutamate 1-semialdehyde <=> 5-Amino-4-oxopentanoate | cytosol | 5.4.3.8 | WP_029013001.1 | -
PPBNGS: Porphobilinogen synthase | 2 5-Amino-4-oxopentanoate => H+ + 2 H2O + Porphobilinogen | cytosol | 4.2.1.24 | WP_029014523.1 | -
HMBS: Hydroxymethylbilane synthase | H2O + 4 Porphobilinogen => Hydroxymethylbilane + 4 Ammonium | cytosol | 4.3.1.8 | - | -
UPP3S: Uroporphyrinogen-III synthase | Hydroxymethylbilane => H2O + Uroporphyrinogen III | cytosol | 4.2.1.75 | WP_051330080.1 | -
UPP3MT: Uroporphyrinogen methyltransferase | 2 S-Adenosyl-L-methionine + Uroporphyrinogen III => 2 S-Adenosyl-L-homocysteine + Dihydrosirohydrochlorin + H+ | cytosol | 2.1.1.107 | WP_035706061.1 or WP_051330080.1 or WP_051330231.1 | -
SHCHD2: Sirohydrochlorin dehydrogenase (NAD) | Dihydrosirohydrochlorin + NAD+ => H+ + NADH + Sirohydrochlorin | cytosol | 1.3.1.76 | WP_035706061.1 or WP_051330231.1 | -
SHCHF: Sirohydrochlorin ferrochelatase | Fe2+ + Sirohydrochlorin => 3 H+ + Siroheme | cytosol | 4.99.1.4 | WP_035706061.1 or WP_051330231.1 | -
UPPDC1: Uroporphyrinogen decarboxylase (uroporphyrinogen III) | 4 H+ + Uroporphyrinogen III => 4 CO2 + Coproporphyrinogen III | cytosol | 4.1.1.37 | WP_084437731.1 | -
CPPPGO: Coproporphyrinogen oxidase (O2 required) | Coproporphyrinogen III + 2 H+ + O2 => 2 CO2 + 2 H2O + Protoporphyrinogen IX | cytosol | 1.3.3.3 | WP_029012180.1 | -
PPPGO: Protoporphyrinogen oxidase (aerobic) | 1.5 O2 + Protoporphyrinogen IX => 3 H2O + Protoporphyrin | cytosol | 1.3.3.4 | WP_029012113.1 or WP_084438120.1 | -
FCLT: Ferrochelatase | Fe2+ + Protoporphyrin => 2 H+ + Protoheme | cytosol | 4.99.1.1 | WP_029012918.1 | -
HEMEOS: Heme O synthase | Farnesyl diphosphate + H2O + Protoheme => Heme O + Diphosphate | cytosol | 2.5.1.- | WP_029013702.1 | -
CPPPGO2: Oxygen Independent coproporphyrinogen-III oxidase | 2 S-Adenosyl-L-methionine + Coproporphyrinogen III => 2 CO2 + 2 5'-Deoxyadenosine + 2 L-Methionine + Protoporphyrinogen IX | cytosol | 1.3.99.22 | WP_029014196.1 or WP_051329981.1 | -
5DOAN: 5'-deoxyadenosine nuclosidase | 5'-Deoxyadenosine + H2O => 5'-deoxyribose + Adenine | cytosol | - | - | -
OHPBAT: O-Phospho-4-hydroxy-L-threonine:2-oxoglutarate aminotransferase | L-Glutamate + 2-Oxo-3-hydroxy-4-phosphobutanoate <=> 2-Oxoglutarate + O-Phospho-4-hydroxy-L-threonine | cytosol | 2.6.1.52 | - | -
4HTHRS: 4-Hydroxy-L-threonine synthase | H2O + O-Phospho-4-hydroxy-L-threonine => 4-Hydroxy-L-threonine + Phosphate | cytosol | 4.2.3.1 | WP_029013819.1 | -
AMMQLT8: S-adenosylmethione:2-demthylmenaquinole methyltransferase (menaquinone 8) | 2-Demethylmenaquinol 8 + S-Adenosyl-L-methionine => S-Adenosyl-L-homocysteine + H+ + Menaquinol 8 | cytosol | 2.1.1.163 | WP_029013824.1 or WP_029013986.1 or WP_051329940.1 | -
AMPMS: 4-amino-2-methyl-5-phosphomethylpyrimidine synthetase | 5-amino-1-(5-phospho-D-ribosyl)imidazole + H2O => 4-Amino-2-methyl-5-phosphomethylpyrimidine + 2 Formate + 4 H+ | cytosol | - | WP_029013714.1 | -
PMPK: Phosphomethylpyrimidine kinase | 4-Amino-2-methyl-5-phosphomethylpyrimidine + ATP => 2-Methyl-4-amino-5-hydroxymethylpyrimidine diphosphate + ADP | cytosol | 2.7.4.7 | WP_029014654.1 | -
TMPPP: Thiamine-phosphate diphosphorylase | 2-Methyl-4-amino-5-hydroxymethylpyrimidine diphosphate + 4-Methyl-5-(2-phosphoethyl)-thiazole + H+ => Diphosphate + Thiamin monophosphate | cytosol | 2.5.1.3 | WP_029014178.1 or WP_029014654.1 | -
TMPK: Thiamine-phosphate kinase | ATP + Thiamin monophosphate => ADP + Thiamine diphosphate | cytosol | 2.7.4.16 | WP_029011813.1 | -
AMPMS2: 4-amino-2-methyl-5-phosphomethylpyrimidine synthetase | 5-amino-1-(5-phospho-D-ribosyl)imidazole + H2O + NAD+ => 4-Amino-2-methyl-5-phosphomethylpyrimidine + 2 Formate + 3 H+ + NADH | cytosol | - | WP_029013714.1 | -
ASP1DC: Aspartate 1-decarboxylase | L-Aspartate + H+ => Beta-Alanine + CO2 | cytosol | 4.1.1.15 | WP_029012163.1 | -
PANTS: Pantothenate synthase | Beta-Alanine + ATP + (R)-Pantoate => AMP + H+ + (R)-Pantothenate + Diphosphate | cytosol | 6.3.2.1 | WP_029013732.1 | -
PNTK: Pantothenate kinase | ATP + (R)-Pantothenate => D-4'-Phosphopantothenate + ADP + H+ | cytosol | 2.7.1.33 | WP_051330553.1 | -
PPNCL2: Phosphopantothenate-cysteine ligase | D-4'-Phosphopantothenate + CTP + L-Cysteine => N-((R)-4-Phosphopantothenoyl)-L-cysteine + CMP + H+ + Diphosphate | cytosol | 6.3.2.5 | WP_051329982.1 | -
PPCDC: Phosphopantothenoylcysteine decarboxylase | N-((R)-4-Phosphopantothenoyl)-L-cysteine + H+ => CO2 + Pantetheine 4'-phosphate | cytosol | 4.1.1.36 | WP_051329982.1 | -
PTPATi: Pantetheine-phosphate adenylyltransferase | ATP + H+ + Pantetheine 4'-phosphate => Dephospho-CoA + Diphosphate | cytosol | 2.7.7.3 | WP_029014411.1 | -
DPCOAK: Dephospho-CoA kinase | ATP + Dephospho-CoA => ADP + CoA + H+ | cytosol | 2.7.1.24 | WP_029012510.1 | -
ASPO3: L-aspartate oxidase | L-Aspartate + Ubiquinone-8 => H+ + Iminoaspartate + Ubiquinol-8 | cytosol | - | WP_029011561.1 | -
QULNS: Quinolinate synthase | Dihydroxyacetone phosphate + Iminoaspartate => 2 H2O + Phosphate + Quinolinate | cytosol | 2.5.1.72 | WP_029011560.1 | -
NNDPR: Nicotinate-nucleotide diphosphorylase (carboxylating) | 2 H+ + 5-Phospho-alpha-D-ribose 1-diphosphate + Quinolinate => CO2 + Nicotinate D-ribonucleotide + Diphosphate | cytosol | 2.4.2.19 | WP_029011562.1 | -
ASPO5: L-aspartate oxidase | L-Aspartate + Fumarate => H+ + Iminoaspartate + Succinate | cytosol | 1.5.99 | WP_029011561.1 | -
ASPO6: L-aspartate oxidase | L-Aspartate + O2 => H+ + Hydrogen peroxide + Iminoaspartate | cytosol | 1.4.3.16 | WP_029011561.1 | -
BTS2: Biotin synthase (ala-L producing) | L-Cysteine + Dethiobiotin => L-Alanine + Biotin + 2 H+ | cytosol | - | WP_029015001.1 | -
ALATA_L2: Alanine transaminase | L-Alanine + Pyridoxal 5'-phosphate => Pyridoxamine 5'-phosphate + Pyruvate | cytosol | - | WP_029013049.1 | -
HYPOE: Hypothetical enyme | H2O + Pyridoxamine 5'-phosphate => Phosphate + Pyridoxamine | cytosol | 3.1.3.74 | - | -
PYDAMK: Pyridoxamine kinase | ATP + Pyridoxamine => ADP + H+ + Pyridoxamine 5'-phosphate | cytosol | 2.7.1.35 | WP_029014564.1 | -
PYAM5PO: Pyridoxamine 5'-phosphate oxidase | H2O + O2 + Pyridoxamine 5'-phosphate => Hydrogen peroxide + Ammonium + Pyridoxal 5'-phosphate | cytosol | 1.4.3.5 | WP_029012934.1 or WP_035708002.1 | -
ALATA_D2: D-alanine transaminase | D-Alanine + Pyridoxal 5'-phosphate => Pyridoxamine 5'-phosphate + Pyruvate | cytosol | - | WP_029013049.1 | -
PYDXPP: Pyridoxal 5-phosphate phosphatase | H2O + Pyridoxal 5'-phosphate => Phosphate + Pyridoxal | cytosol | 3.1.3.74 | WP_029014564.1 | -
PYDXK: Pyridoxal kinase | ATP + Pyridoxal => ADP + H+ + Pyridoxal 5'-phosphate | cytosol | 2.7.1.35 | WP_029014564.1 | -
BTS3r: Biotin synthase | Dethiobiotin + 2 Sulfur <=> Biotin + Hydrogen sulfide | cytosol | 2.8.1.6 | - | -
BTS4: Biotin synthase | S-Adenosyl-L-methionine + Dethiobiotin + Sulfur => Biotin + 5'-Deoxyadenosine + H+ + L-Methionine | cytosol | 2.8.1.6 | WP_029015001.1 | -
CPMPS: Cyclic pyranopterin monophosphate synthase | GTP + H2O => Cyclic pyranopterin monophosphate + Diphosphate | cytosol | 4.1.99.18 | WP_029014734.1 and WP_035705335.1 | -
MPTS: Molybdopterin synthase | Cyclic pyranopterin monophosphate + Cu2+ + 2 MoaD Protein with thiocarboxylate => 5 H+ + 2 MoaD Protein with carboxylate + Molybdopterin | cytosol | - | WP_029014712.1 and WP_029014713.1 | -
MPTSS: Molybdopterin synthase sulfurylase | ATP + H+ + MoaD Protein with carboxylate => MoaD Protein with bound AMP + Diphosphate | cytosol | - | - | -
MOADSUx: MoaD sulfuration (nadh, assumed) | IscS with bound sulfur + MoaD Protein with bound AMP + NADH => AMP + IscS sulfur acceptor protein + MoaD Protein with thiocarboxylate + NAD+ | cytosol | - | WP_029014712.1 and WP_084437790.1 | -
ICYSDS: ISC Cysteine desulfuration | L-Cysteine + IscS sulfur acceptor protein => L-Alanine + IscS with bound sulfur | cytosol | - | WP_029011746.1 or WP_029014054.1 or WP_084437790.1 | -
I2FE2SR: ISC [2Fe-2S] regeneration | [2Fe-1S] desulfurated iron-sulfur cluster + IscS with bound sulfur + IscU scaffold protein => 4 H+ + IscS sulfur acceptor protein + IscU with bound [2Fe-2S] cluster | cytosol | - | (WP_029011746.1 and WP_029011772.1) or (WP_029011772.1 and WP_029014054.1) or (WP_029013641.1 and WP_084437790.1) | -
I2FE2SS2: ISC [2Fe-2S] Synthesis II | FADH2 + 2 Fe2+ + 2 IscS with bound sulfur + IscU with bound [2Fe-2S] cluster => FAD + 6 H+ + 2 IscS sulfur acceptor protein + IscU with two bound [2Fe-2S] clusters | cytosol | - | (WP_029011746.1 and WP_029011772.1) or (WP_029011772.1 and WP_029014054.1) | -
I4FE4SR: ISC [4Fe-4S] Reduction | FADH2 + 2 H+ + IscU with two bound [2Fe-2S] clusters => FAD + IscU with bound [4Fe-4S] cluster | cytosol | - | WP_029013641.1 or (WP_029011746.1 and WP_029011772.1) or (WP_029011772.1 and WP_029014054.1) | -
I4FE4ST: ISC [4Fe-4S] Transfer | 4 H+ + IscU with bound [4Fe-4S] cluster => [4Fe-4S] iron-sulfur cluster + IscU scaffold protein | cytosol | - | (WP_029011746.1 and WP_029011772.1) or (WP_029011772.1 and WP_029014054.1) or (WP_029013639.1 and WP_029013641.1) | -
FESD1s: Iron-sulfur cluster damage (peroxide, spontaneous) | 2 [4Fe-4S] iron-sulfur cluster + 2 H+ + Hydrogen peroxide => 2 [3Fe-4S] damaged iron-sulfur cluster + 2 Fe3+ + 2 H2O | cytosol | - | none (spontaneous) | -
FESR: Iron-sulfur cluster repair | [3Fe-4S] damaged iron-sulfur cluster + Fe2+ => [4Fe-4S] iron-sulfur cluster | cytosol | - | WP_051330232.1 | -
LIPOS: Lipoate synthase | [4Fe-4S] iron-sulfur cluster + 2 S-Adenosyl-L-methionine + H+ + NAD+ + Octanoate (protein bound) => [2Fe-2S] iron-sulfur cluster + 2 5'-Deoxyadenosine + 2 Fe2+ + Lipoate (protein bound) + 2 L-Methionine + NADH | cytosol | - | WP_035707702.1 | -
BTS5: Biotin synthase | [2Fe-2S] iron-sulfur cluster + S-Adenosyl-L-methionine + Dethiobiotin => [2Fe-1S] desulfurated iron-sulfur cluster + Biotin + 5'-Deoxyadenosine + H+ + L-Methionine | cytosol | - | WP_029015001.1 | -
I2FE2ST: ISC [2Fe-2S] Transfer | 4 H+ + IscU with bound [2Fe-2S] cluster => [2Fe-2S] iron-sulfur cluster + IscU scaffold protein | cytosol | - | (WP_029011746.1 and WP_029011772.1) or (WP_029011772.1 and WP_029014054.1) or (WP_029013639.1 and WP_029013641.1) | -
THZPSN3: Thiazole phosphate synthesis | ATP + Dehydroglycine + 1-deoxy-D-xylulose 5-phosphate + H+ + IscS with bound sulfur + NADPH => 4-Methyl-5-(2-phosphoethyl)-thiazole + AMP + CO2 + 2 H2O + IscS sulfur acceptor protein + NADP+ + Diphosphate | cytosol | - | (WP_029011746.1 and WP_029012273.1 and WP_035705416.1 and WP_084437649.1) or (WP_029012273.1 and WP_029014054.1 and WP_035705416.1 and WP_084437649.1) | -
MPTAT: Molybdopterin adenylyltransferase | ATP + H+ + Molybdopterin => Adenylated molybdopterin + Diphosphate | cytosol | 2.7.7.75 | WP_029013164.1 or WP_029014485.1 | -
BMOCOS: Bis-molybdenum cofactor synthase | Molybdenum cofactor + Adenylated molybdopterin => AMP + Bis-molybdenum cofactor + Cu2+ | cytosol | - | WP_029013826.1 or WP_029014731.1 | -
BMOGDS1: Bis-molybdopterin guanine dinucleotide synthase (single GDP) | Bis-molybdenum cofactor + GTP + H+ => Bis-molybdopterin mono-guanine dinucleotide + Diphosphate | cytosol | - | WP_051330470.1 | -
BMOGDS2: Bis-molybdopterin guanine dinucleotide synthase | Bis-molybdopterin mono-guanine dinucleotide + GTP + H+ => Bis-molybdopterin guanine dinucleotide + Diphosphate | cytosol | - | WP_051330470.1 | -
MOCOS: Molybdenum cofactor synthase | 2 H+ + Molybdate + Adenylated molybdopterin => AMP + Cu2+ + H2O + Molybdenum cofactor | cytosol | - | WP_029013826.1 or WP_029014731.1 | -
DB4PS: 3,4-Dihydroxy-2-butanone-4-phosphate synthase | D-Ribulose 5-phosphate => 3,4-dihydroxy-2-butanone 4-phosphate + Formate + H+ | cytosol | 4.1.99.12 | WP_029011815.1 or WP_084437720.1 | -
RBFSa: Riboflavin synthase | 4-(1-D-Ribitylamino)-5-aminouracil + 3,4-dihydroxy-2-butanone 4-phosphate => 6,7-Dimethyl-8-(1-D-ribityl)lumazine + 2 H2O + Phosphate | cytosol | 2.5.1.78 | WP_029011814.1 or WP_029011887.1 or (WP_029011816.1 and WP_029011887.1) | -
RBFSb: Riboflavin synthase | 2 6,7-Dimethyl-8-(1-D-ribityl)lumazine => 4-(1-D-Ribitylamino)-5-aminouracil + Riboflavin | cytosol | 2.5.1.9 | WP_029011814.1 or WP_029011816.1 or (WP_029011816.1 and WP_029011887.1) | -
RBFK: Riboflavin kinase | ATP + Riboflavin => ADP + FMN + H+ | cytosol | 2.7.1.26 | WP_029014161.1 or WP_051329952.1 | -
FMNAT: FMN adenylyltransferase | ATP + FMN + H+ => FAD + Diphosphate | cytosol | 2.7.7.2 | WP_029014161.1 | -
FMNRx: FMN reductase | FMN + H+ + NADH => Reduced FMN + NAD+ | cytosol | 1.5.1.42 | WP_029012840.1 | -
DXYLK: 1-Deoxy-D-xylulose kinase | ATP + 1-deoxy-D-xylulose => ADP + 1-deoxy-D-xylulose 5-phosphate + H+ | cytosol | 2.7.1 | - | -
DXPRIi: 1-deoxy-D-xylulose reductoisomerase | 1-deoxy-D-xylulose 5-phosphate + H+ + NADPH => 2-C-methyl-D-erythritol 4-phosphate + NADP+ | cytosol | 1.1.1.267 | WP_029014750.1 | -
MEPCT: 2-C-methyl-D-erythritol 4-phosphate cytidylyltransferase | 2-C-methyl-D-erythritol 4-phosphate + CTP + H+ => 4-(cytidine 5'-diphospho)-2-C-methyl-D-erythritol + Diphosphate | cytosol | 2.7.7.60 | - | -
CDPMEK: 4-(cytidine 5'-diphospho)-2-C-methyl-D-erythritol kinase | 4-(cytidine 5'-diphospho)-2-C-methyl-D-erythritol + ATP => 2-phospho-4-(cytidine 5'-diphospho)-2-C-methyl-D-erythritol + ADP + H+ | cytosol | 2.7.1.148 | WP_029014486.1 | -
MECDPS: 2-C-methyl-D-erythritol 2,4-cyclodiphosphate synthase | 2-phospho-4-(cytidine 5'-diphospho)-2-C-methyl-D-erythritol => 2-C-methyl-D-erythritol 2,4-cyclodiphosphate + CMP | cytosol | 4.6.1.12 | WP_029014387.1 | -
MECDPDH2: 2C-methyl-D-erythritol 2,4 cyclodiphosphate dehydratase | 2-C-methyl-D-erythritol 2,4-cyclodiphosphate + NADH => 1-hydroxy-2-methyl-2-(E)-butenyl 4-diphosphate + H2O + NAD+ | cytosol | - | WP_029012194.1 or WP_029012366.1 | -
DMPPS: 1-hydroxy-2-methyl-2-(E)-butenyl 4-diphosphate reductase (dmpp) | H+ + 1-hydroxy-2-methyl-2-(E)-butenyl 4-diphosphate + NADH => Dimethylallyl diphosphate + H2O + NAD+ | cytosol | 1.17.1.2 | WP_029012254.1 or WP_051329891.1 | -
DMATT: Dimethylallyltranstransferase | Dimethylallyl diphosphate + Isopentenyl diphosphate => Geranyl diphosphate + Diphosphate | cytosol | 2.5.1.1 | WP_029014580.1 or WP_029014857.1 | -
GRTT: Geranyltranstransferase | Geranyl diphosphate + Isopentenyl diphosphate => Farnesyl diphosphate + Diphosphate | cytosol | 2.5.1.10 | WP_029014580.1 or WP_029014857.1 | -
OCTDPS: Octaprenyl pyrophosphate synthase | Farnesyl diphosphate + 5 Isopentenyl diphosphate => All-trans-Octaprenyl diphosphate + 5 Diphosphate | cytosol | 2.5.1.90 | WP_029014857.1 | -
DHNAOT: 1,4-dihydroxy-2-naphthoate octaprenyltransferase | 1,4-Dihydroxy-2-naphthoate + All-trans-Octaprenyl diphosphate => 2-Demethylmenaquinone 8 + CO2 + H+ + Diphosphate | cytosol | - | - | -
AMMQT8_2: S-adenosylmethione:2-demethylmenaquinone methyltransferase | 2-Demethylmenaquinone 8 + S-Adenosyl-L-methionine => S-Adenosyl-L-homocysteine + H+ + Menaquinone 8 | cytosol | - | WP_029012049.1 or WP_029013824.1 or WP_051329988.1 | -
ASPO4: L-aspartate oxidase | L-Aspartate + Menaquinone 8 => H+ + Iminoaspartate + Menaquinol 8 | cytosol | - | WP_029011561.1 | -
HBZOPT: Hydroxybenzoate octaprenyltransferase | 4-Hydroxybenzoate + All-trans-Octaprenyl diphosphate => 3-Octaprenyl-4-hydroxybenzoate + Diphosphate | cytosol | 2.5.1.39 | - | -
OPHBDC: Octaprenyl-hydroxybenzoate decarboxylase | 3-Octaprenyl-4-hydroxybenzoate + H+ => 2-Octaprenylphenol + CO2 | cytosol | 4.1.1.98 | WP_029014880.1 or WP_051330441.1 or (WP_029014880.1 and WP_051330441.1) | -
OPHHX: 2-Octaprenylphenol hydroxylase | 2-Octaprenylphenol + 0.5 O2 => 2-Octaprenyl-6-hydroxyphenol | cytosol | - | WP_029013825.1 | -
UDCPDPS: Undecaprenyl diphosphate synthase | Farnesyl diphosphate + 8 Isopentenyl diphosphate => 8 Diphosphate + Undecaprenyl diphosphate | cytosol | 2.5.1, 2.5.1.31, 2.5.1. | WP_029014752.1 | -
IPDPS: 1-hydroxy-2-methyl-2-(E)-butenyl 4-diphosphate reductase (ipdp) | H+ + 1-hydroxy-2-methyl-2-(E)-butenyl 4-diphosphate + NADH => H2O + Isopentenyl diphosphate + NAD+ | cytosol | 1.17.1.2 | WP_029012254.1 or WP_051329891.1 | -
THZPSN: Thiazole phosphate synthesis | ATP + L-Cysteine + 1-deoxy-D-xylulose 5-phosphate + L-Tyrosine => 4-Methyl-5-(2-phosphoethyl)-thiazole + L-Alanine + AMP + CO2 + H+ + H2O + Diphosphate + 4-Hydroxy-benzyl alcohol | cytosol | - | WP_029011813.1 or WP_029012300.1 or WP_029012302.1 or WP_035705416.1 | -
E4PD: Erythrose 4-phosphate dehydrogenase | D-Erythrose 4-phosphate + H2O + NAD+ <=> 4-Phospho-D-erythronate + 2 H+ + NADH | cytosol | 1.2.1.72 | WP_029014309.1 | -
PERD: Erythronate 4-phosphate (4per) dehydrogenase | 4-Phospho-D-erythronate + NAD+ <=> H+ + NADH + 2-Oxo-3-hydroxy-4-phosphobutanoate | cytosol | 1.1.1.290 | - | -
GDPDPK: GDP diphosphokinase | ATP + GDP => AMP + H+ + Guanosine 3',5'-bis(diphosphate) | cytosol | 2.7.6.5 | WP_029013903.1 | -
PPGPPDP: Guanosine-3',5'-bis(diphosphate) 3'-diphosphatase | H2O + Guanosine 3',5'-bis(diphosphate) => GDP + Diphosphate | cytosol | 3.1.7.2 | WP_029013903.1 | -
GTPCI: GTP cyclohydrolase I | GTP + H2O => 2-Amino-4-hydroxy-6-(erythro-1,2,3-trihydroxypropyl)dihydropteridine triphosphate + Formate + H+ | cytosol | 3.5.4.16 | WP_029014217.1 | -
DNTPPA: Dihydroneopterin triphosphate pyrophosphatase | 2-Amino-4-hydroxy-6-(erythro-1,2,3-trihydroxypropyl)dihydropteridine triphosphate + H2O => Dihydroneopterin monophosphate + H+ + Diphosphate | cytosol | 3.6.1.67 | WP_029012005.1 or WP_029012975.1 or WP_029014645.1 or WP_029015059.1 or WP_051329752.1 | -
DNMPPA: Dihydroneopterin monophosphate dephosphorylase | Dihydroneopterin monophosphate + H2O => Dihydroneopterin + Phosphate | cytosol | 3.6.1.- | WP_029012005.1 or WP_029012045.1 or WP_029012975.1 or WP_029015059.1 | -
DHNPA2r: Dihydroneopterin aldolase reversible | Dihydroneopterin <=> 6-hydroxymethyl dihydropterin + Glycolaldehyde | cytosol | 4.1.2.25 | WP_029013030.1 or WP_029013779.1 | -
HPPK2: 6-hydroxymethyl-dihydropterin pyrophosphokinase | 6-hydroxymethyl dihydropterin + ATP => 6-hydroxymethyl-dihydropterin pyrophosphate + AMP + H+ | cytosol | 2.7.6.3 | WP_035707495.1 | -
GTPCII2: GTP cyclohydrolase II (25drapp) | GTP + 3 H2O => 2,5-Diamino-6-(ribosylamino)-4-(3H)-pyrimidinone 5'-phosphate + Formate + 2 H+ + Diphosphate | cytosol | 3.5.4.25 | WP_029011815.1 or WP_084437720.1 | -
DHPPDA2: Diaminohydroxyphosphoribosylaminopryrimidine deaminase (25drapp) | 2,5-Diamino-6-(ribosylamino)-4-(3H)-pyrimidinone 5'-phosphate + H+ + H2O => 5-Amino-6-(5'-phosphoribosylamino)uracil + Ammonium | cytosol | 3.5.4.26 | WP_084437952.1 | -
APRAUR: 5-amino-6-(5-phosphoribosylamino)uracil reductase | 5-Amino-6-(5'-phosphoribosylamino)uracil + H+ + NADPH => 5-Amino-6-(5'-phosphoribitylamino)uracil + NADP+ | cytosol | 1.1.1.193 | WP_084437952.1 | -
PMDPHT: Pyrimidine phosphatase | 5-Amino-6-(5'-phosphoribitylamino)uracil + H2O => 4-(1-D-Ribitylamino)-5-aminouracil + Phosphate | cytosol | 3.1.3.- | - | -
GTPDPK: GTP diphosphokinase | ATP + GTP => AMP + Guanosine 3'-diphosphate 5'-triphosphate + H+ | cytosol | 2.7.6.5 | WP_029013903.1 | -
GDPTPDP: Guanosine 3'-diphosphate 5'-triphosphate 3'-diphosphatase | Guanosine 3'-diphosphate 5'-triphosphate + H2O => GTP + Diphosphate | cytosol | 3.1.7.2 | WP_029013903.1 | -
GTPDPDP: Guanosine-5'-triphosphate,3'-diphosphate diphosphatase | Guanosine 3'-diphosphate 5'-triphosphate + H2O => H+ + Phosphate + Guanosine 3',5'-bis(diphosphate) | cytosol | 3.6.1.40 | WP_051330444.1 | -
HMPK1: Hydroxymethylpyrimidine kinase (ATP) | 4-Amino-5-hydroxymethyl-2-methylpyrimidine + ATP => 4-Amino-2-methyl-5-phosphomethylpyrimidine + ADP + H+ | cytosol | 2.7.1.49 | WP_029014564.1 or WP_029014654.1 | -
ICHORS: Isochorismate synthase | Chorismate <=> Isochorismate | cytosol | 5.4.4.2 | - | -
ICHORT: Isochorismatase | H2O + Isochorismate => 2,3-Dihydro-2,3-dihydroxybenzoate + Pyruvate | cytosol | 3.3.2.1 | - | -
DHBD: 2,3-dihydro-2,3-dihydroxybenzoate dehydrogenase | 2,3-Dihydro-2,3-dihydroxybenzoate + NAD+ <=> 2,3-Dihydroxybenzoate + H+ + NADH | cytosol | 1.3.1.28 | WP_029012568.1 | -
DHBS: 2,3-dihydroxybenzoate adenylate synthase | 2,3-Dihydroxybenzoate + ATP + H+ => (2,3-Dihydroxybenzoyl)adenylate + Diphosphate | cytosol | 2.7.7.58 | - | -
ENTCS: Enterochelin synthase | 3 (2,3-Dihydroxybenzoyl)adenylate + 3 L-seryl-AMP => 6 AMP + Enterochelin + 9 H+ | cytosol | - | - | -
LIPOCT: Lipoyl(octanoyl) transferase | H+ + Octanoyl-ACP (n-C8:0ACP) => Acyl carrier protein + Octanoate (protein bound) | cytosol | - | WP_035705307.1 | -
MOHMT: 3-methyl-2-oxobutanoate hydroxymethyltransferase | 3-Methyl-2-oxobutanoate + H2O + 5,10-Methylenetetrahydrofolate => 2-Dehydropantoate + 5,6,7,8-Tetrahydrofolate | cytosol | 2.1.2.11 | WP_029014154.1 | -
DPR: 2-dehydropantoate 2-reductase | 2-Dehydropantoate + H+ + NADPH => NADP+ + (R)-Pantoate | cytosol | 1.1.1.169 | WP_029013745.1 or WP_035705256.1 | -
NADDP: NAD diphosphatase | H2O + NAD+ => AMP + 2 H+ + NMN | cytosol | 3.6.1.9 | WP_029013580.1 or WP_029014346.1 | -
NMNAT: Nicotinamide-nucleotide adenylyltransferase | ATP + H+ + NMN => NAD+ + Diphosphate | cytosol | 2.7.7.18 | WP_084438393.1 | -
NADK: NAD kinase | ATP + NAD+ => ADP + H+ + NADP+ | cytosol | 2.7.1.23 | WP_029012036.1 | -
NADN: NAD nucleosidase | H2O + NAD+ => ADPribose + H+ + Nicotinamide | cytosol | 3.5.1.- | - | -
NNAM: Nicotinamidase | H2O + Nicotinamide => Nicotinate + Ammonium | cytosol | 3.5.1.19 | WP_029013387.1 or WP_029013797.1 or WP_035708470.1 | -
NADS1: NAD synthase (nh3) | ATP + Deamino-NAD+ + Ammonium => AMP + H+ + NAD+ + Diphosphate | cytosol | 6.3.1.5 | WP_029014692.1 | -
NPHS: Naphthoate synthase | O-Succinylbenzoyl-CoA => CoA + 1,4-Dihydroxy-2-naphthoate | cytosol | 4.1.3.36 | WP_029011472.1 | -
RNMK: Ribosylnicotinamide kinase | ATP + N Ribosylnicotinamide C11H15N2O5 => ADP + H+ + NMN | cytosol | 2.7.1.22 | WP_084438541.1 | -
SERASr: (L-seryl)adenylate synthase | ATP + H+ + L-Serine <=> Diphosphate + L-seryl-AMP | cytosol | - | WP_029013115.1 | -
TYRL: Tyrosine lyase | S-Adenosyl-L-methionine + NADPH + L-Tyrosine => P-Cresol + 5'-Deoxyadenosine + Dehydroglycine + H+ + L-Methionine + NADP+ | cytosol | 4.1.99.19 | WP_029012300.1 | -
PDX5POi: Pyridoxine 5'-phosphate oxidase | O2 + Pyridoxine 5'-phosphate => Hydrogen peroxide + Pyridoxal 5'-phosphate | cytosol | 1.4.3.5 | WP_029012934.1 or WP_035708002.1 | -
PDXPP: Pyridoxine 5-phosphate phosphatase | H2O + Pyridoxine 5'-phosphate => Phosphate + Pyridoxine | cytosol | 3.1.3.74 | WP_029014564.1 | -
PYDXNK: Pyridoxine kinase | ATP + Pyridoxine => ADP + H+ + Pyridoxine 5'-phosphate | cytosol | 2.7.1.35 | WP_029014564.1 | -

Genes: WP_029013819.1, WP_084438332.1, WP_029014737.1, WP_084438289.1, WP_029013049.1, WP_029013824.1, WP_029013986.1, WP_051329940.1, WP_029012049.1, WP_051329988.1, WP_029013714.1, WP_084437952.1, WP_029012163.1, WP_029011561.1, WP_029013826.1, WP_029014731.1, WP_051330470.1, WP_029015001.1, WP_029014486.1, WP_029014734.1, WP_035705335.1, WP_029012180.1, WP_029014196.1, WP_051329981.1, WP_029011815.1, WP_084437720.1, WP_029012568.1, WP_035707856.1, WP_035705342.1, WP_029013030.1, WP_029013779.1, WP_051330532.1, WP_029014580.1, WP_029014857.1, WP_029012254.1, WP_051329891.1, WP_029012005.1, WP_029012045.1, WP_029012975.1, WP_029015059.1, WP_029014645.1, WP_051329752.1, WP_029012510.1, WP_029013745.1, WP_035705256.1, WP_029014750.1, WP_029014309.1, WP_029012834.1, WP_029012918.1, WP_051330232.1, WP_029014161.1, WP_029012840.1, WP_029013001.1, WP_029013903.1, WP_029011670.1, WP_029014561.1, WP_029014738.1, WP_029011999.1, WP_029012565.1, WP_029014217.1, WP_051330444.1, WP_029013702.1, WP_029014564.1, WP_029014654.1, WP_035707495.1, WP_029011746.1, WP_029011772.1, WP_029014054.1, WP_029013641.1, WP_084437790.1, WP_029013639.1, WP_035705307.1, WP_035707702.1, WP_029012194.1, WP_029012366.1, WP_029014387.1, WP_029014712.1, WP_029014154.1, WP_029013164.1, WP_029014485.1, WP_029014713.1, WP_029013580.1, WP_029014346.1, WP_029012036.1, WP_029014692.1, WP_084438393.1, WP_029013387.1, WP_029013797.1, WP_035708470.1, WP_029011562.1, WP_029011472.1, WP_029014880.1, WP_051330441.1, WP_029013825.1, WP_029013732.1, WP_029012934.1, WP_035708002.1, WP_051330553.1, WP_029014523.1, WP_051329982.1, WP_029012113.1, WP_084438120.1, WP_029014411.1, WP_029011560.1, WP_051329952.1, WP_029011814.1, WP_029011887.1, WP_029011816.1, WP_084438541.1, WP_029013115.1, WP_051329893.1, WP_035706061.1, WP_051330231.1, WP_029011813.1, WP_029012300.1, WP_029012302.1, WP_035705416.1, WP_029012273.1, WP_084437649.1, WP_029014178.1, WP_029014752.1, WP_051330080.1, WP_084437731.1